Organism: Caenorhabditis elegans

Inferred computationally, by protein orthology, from the curated human pathway; names of forms and residue numbers follow that pathway's proteins.

Steps:

1. pyrophosphate + H2O => 2 orthophosphate [mitochondrial]
Inputs: H2O + PPi
Outputs: 2 Pi
Compartment: mitochondrial matrix
Catalyst: PPA2 dimer, inorganic diphosphate phosphatase activity (EC 3.6.1.1)
Positive regulators: Mg2+
Where:
  PPA2 dimer = complex of 2 PPA2 (pyp-1)
Evidence (PubMed): 16300924

Genes (1): pyp-1

Pathway: Mitochondrial tRNA aminoacylation
Reactome R-CEL-379726; GO: tRNA aminoacylation for protein translation (GO:0006418)

Part of: tRNA Aminoacylation

Evidence (PubMed): 11121736